Cenpx
Organism: Mus musculus (translated from human by orthology)
Identifier: Q8C4X1
Protein name: Centromere protein X

Regulation collected from pathway and interaction resources:
- Fancm (Fanconi anemia group M protein homolog) activates Cenpx [HINT, SPIKE; PMID 20347428, 22510687]
- Myc (Myc proto-oncogene protein) activates Cenpx [SPIKE; PMID 17093053]
- Fos (Protein c-Fos) regulates transcription of Cenpx [PAZAR; PMID 20139302]
- Vhl (von Hippel-Lindau disease tumor suppressor) induces transcription of Cenpx [TRRUST; PMID 11278694]
- Binding partners, no direction known: Cenps [HINT, IntAct, Lit-BM-17; PMID 20347428, 20347429, 22304917, 22510687, 23886707, 24390579, 24522885, 24699063, 33961781, 35420891, 36085283]